Hypericibacter-adhaerens (paromita98/RECONSTRUCTION-OF-GENOME-SCALE-METABOLIC-MODEL): androstenedione degradation
Organism: Hypericibacter adhaerens
38 reactions and 5 genes.

1. Succinyl-CoA:acetyl-CoA C-acyltransferase (rxn00598_c0), EC 2.3.1.9, 2.3.1.16
   CoA + 3-Oxoadipyl-CoA → Acetyl-CoA + Succinyl-CoA  (cytosol)
   Genes: NZ_CP042582_1_4502391_4503671 or NZ_CP042582_1_4973085_4971922

2. acetyl-CoA:propanoyl-CoA 2-C-acetyltransferase (rxn00676_c0), EC 2.3.1.9, 2.3.1.16
   Acetyl-CoA + Propionyl-CoA ⇌ CoA + 2-Methylacetoacetyl-CoA  (cytosol)
   Genes: NZ_CP042582_1_4502391_4503671 or NZ_CP042582_1_4973085_4971922

3. butanoyl-CoA:acetyl-CoA C-butanoyltransferase (rxn00874_c0), EC 2.3.1.9, 2.3.1.16
   Acetyl-CoA + Butyryl-CoA ⇌ CoA + 3-Oxohexanoyl-CoA  (cytosol)
   Genes: NZ_CP042582_1_4502391_4503671 or NZ_CP042582_1_4973085_4971922

4. (S)-Hydroxyhexanoyl-CoA:NAD+ oxidoreductase (rxn03249_c0), EC 1.1.1.35
   NAD + (S)-Hydroxyhexanoyl-CoA ⇌ H+ + NADH + 3-Oxohexanoyl-CoA  (cytosol)
   Genes: NZ_CP042582_1_2038860_2039690 or NZ_CP042582_1_4930486_4931340

5. Octanoyl-CoA:acetyl-CoA C-acyltransferase (rxn02680_c0), EC 2.3.1.9, 2.3.1.16
   Acetyl-CoA + Octanoyl-CoA ⇌ CoA + 3-Oxodecanoyl-CoA  (cytosol)
   Genes: NZ_CP042582_1_4502391_4503671 or NZ_CP042582_1_4973085_4971922

6. (S)-Hydroxydecanoyl-CoA:NAD+ oxidoreductase (rxn03244_c0), EC 1.1.1.35
   NAD + (S)-Hydroxydecanoyl-CoA ⇌ H+ + NADH + 3-Oxodecanoyl-CoA  (cytosol)
   Genes: NZ_CP042582_1_2038860_2039690 or NZ_CP042582_1_4930486_4931340

7. myristoyl-CoA:acetylCoA C-myristoyltransferase (rxn02804_c0), EC 2.3.1.9, 2.3.1.16
   Acetyl-CoA + Myristoyl-CoA ⇌ CoA + 3-Oxopalmitoyl-CoA  (cytosol)
   Genes: NZ_CP042582_1_4502391_4503671 or NZ_CP042582_1_4973085_4971922

8. (S)-3-Hydroxyhexadecanoyl-CoA:NAD+ oxidoreductase (rxn03239_c0), EC 1.1.1.35
   NAD + (S)-3-Hydroxyhexadecanoyl-CoA ⇌ H+ + NADH + 3-Oxopalmitoyl-CoA  (cytosol)
   Genes: NZ_CP042582_1_2038860_2039690 or NZ_CP042582_1_4930486_4931340

9. Decanoyl-CoA:acetyl-CoA C-acyltransferase (rxn03243_c0), EC 2.3.1.9, 2.3.1.16
   Acetyl-CoA + Decanoyl-CoA ⇌ CoA + 3-Oxododecanoyl-CoA  (cytosol)
   Genes: NZ_CP042582_1_4502391_4503671 or NZ_CP042582_1_4973085_4971922

10. (S)-3-Hydroxydodecanoyl-CoA:NAD+ oxidoreductase (rxn03242_c0), EC 1.1.1.35
   NAD + (S)-3-Hydroxydodecanoyl-CoA ⇌ H+ + NADH + 3-Oxododecanoyl-CoA  (cytosol)
   Genes: NZ_CP042582_1_2038860_2039690 or NZ_CP042582_1_4930486_4931340

11. Hexanoyl-CoA:acetyl-CoA C-acyltransferase (rxn03248_c0), EC 2.3.1.9, 2.3.1.16
   Acetyl-CoA + Hexanoyl-CoA ⇌ CoA + 3-Oxooctanoyl-CoA  (cytosol)
   Genes: NZ_CP042582_1_4502391_4503671 or NZ_CP042582_1_4973085_4971922

12. (S)-Hydroxyoctanoyl-CoA:NAD+ oxidoreductase (rxn03246_c0), EC 1.1.1.35
   NAD + (S)-Hydroxyoctanoyl-CoA ⇌ H+ + NADH + 3-Oxooctanoyl-CoA  (cytosol)
   Genes: NZ_CP042582_1_2038860_2039690 or NZ_CP042582_1_4930486_4931340

13. rxn03796 (rxn03796_c0), EC 2.3.1.9, 2.3.1.16
   CoA + Benzoyl acetyl-CoA ⇌ H+ + Acetyl-CoA + Benzoyl-CoA  (cytosol)
   Genes: NZ_CP042582_1_4502391_4503671 or NZ_CP042582_1_4973085_4971922

14. Acyl-CoA:acetyl-CoA C-acyltransferase (rxn05831_c0), EC 2.3.1.9, 2.3.1.16
   Acetyl-CoA + Acyl-CoA ⇌ CoA + 3-Oxoacyl-CoA  (cytosol)
   Genes: NZ_CP042582_1_4502391_4503671 or NZ_CP042582_1_4973085_4971922

15. (3S)-3-Hydroxyacyl-CoA:NAD+ oxidoreductase (rxn06037_c0), EC 1.1.1.35
   NAD + (S)-3-Hydroxyacyl-CoA ⇌ H+ + NADH + 3-Oxoacyl-CoA  (cytosol)
   Genes: NZ_CP042582_1_2038860_2039690 or NZ_CP042582_1_4930486_4931340

16. Lauroyl-CoA:acetyl-CoA C-acyltransferase (rxn06510_c0), EC 2.3.1.9, 2.3.1.16
   Acetyl-CoA + Lauroyl-CoA ⇌ CoA + 3-Oxotetradecanoyl-CoA  (cytosol)
   Genes: NZ_CP042582_1_4502391_4503671 or NZ_CP042582_1_4973085_4971922

17. (S)-3-Hydroxytetradecanoyl-CoA:NAD+ oxidoreductase (rxn06777_c0), EC 1.1.1.35
   H+ + NADH + 3-Oxotetradecanoyl-CoA → NAD + (S)-3-Hydroxytetradecanoyl-CoA  (cytosol)
   Genes: NZ_CP042582_1_2038860_2039690 or NZ_CP042582_1_4930486_4931340

18. rxn07681 (rxn07681_c0), EC 2.3.1.9, 2.3.1.16
   Acetyl-CoA + OPC6-CoA ⇌ CoA + 3-Oxo-OPC8-CoA  (cytosol)
   Genes: NZ_CP042582_1_4502391_4503671 or NZ_CP042582_1_4973085_4971922

19. rxn07680 (rxn07680_c0), EC 1.1.1.35
   NAD + 3-Hydroxy-OPC8-CoA ⇌ H+ + NADH + 3-Oxo-OPC8-CoA  (cytosol)
   Genes: NZ_CP042582_1_2038860_2039690 or NZ_CP042582_1_4930486_4931340

20. rxn07685 (rxn07685_c0), EC 2.3.1.9, 2.3.1.16
   Acetyl-CoA + OPC4-CoA ⇌ CoA + 3-Oxo-OPC6-CoA  (cytosol)
   Genes: NZ_CP042582_1_4502391_4503671 or NZ_CP042582_1_4973085_4971922

21. rxn07684 (rxn07684_c0), EC 1.1.1.35
   NAD + 3-Hydroxy-OPC6-CoA ⇌ H+ + NADH + 3-Oxo-OPC6-CoA  (cytosol)
   Genes: NZ_CP042582_1_2038860_2039690 or NZ_CP042582_1_4930486_4931340

22. rxn07689 (rxn07689_c0), EC 2.3.1.9, 2.3.1.16
   Acetyl-CoA + (+)-7-Isojasmonic acid CoA ⇌ CoA + 3-Oxo-OPC4-CoA  (cytosol)
   Genes: NZ_CP042582_1_4502391_4503671 or NZ_CP042582_1_4973085_4971922

23. rxn07688 (rxn07688_c0), EC 1.1.1.35
   NAD + 3-Hydroxy-OPC4-CoA ⇌ H+ + NADH + 3-Oxo-OPC4-CoA  (cytosol)
   Genes: NZ_CP042582_1_2038860_2039690 or NZ_CP042582_1_4930486_4931340

24. rxn07727 (rxn07727_c0), EC 2.3.1.9, 2.3.1.16
   Acetyl-CoA + (4Z,7Z,10Z,13Z,16Z,19Z)-Docosahexaenoyl-CoA ⇌ CoA + (6Z,9Z,12Z,15Z,18Z,21Z)-3-Oxotetracosahexa-6,9,12,15,18,21-enoyl-CoA  (cytosol)
   Genes: NZ_CP042582_1_4502391_4503671 or NZ_CP042582_1_4973085_4971922

25. rxn07743 (rxn07743_c0), EC 2.3.1.9, 2.3.1.16
   Acetyl-CoA + (4Z,7Z,10Z,13Z,16Z)-Docosapentaenoyl-CoA ⇌ CoA + (6Z,9Z,12Z,15Z,18Z)-3-Oxotetracosapenta-6,9,12,15,18-enoyl-CoA  (cytosol)
   Genes: NZ_CP042582_1_4502391_4503671 or NZ_CP042582_1_4973085_4971922

26. 7-methyl-3-oxo-6-octenoyl-CoA:acetyl-CoA C-acyltransferase (rxn07880_c0), EC 2.3.1.9, 2.3.1.16
   CoA + 7-Methyl-3-oxo-6-octenoyl-CoA ⇌ Acetyl-CoA + 5-Methylhex-4-enoyl-CoA  (cytosol)
   Genes: NZ_CP042582_1_4502391_4503671 or NZ_CP042582_1_4973085_4971922

27. 3-methylcrotonyl-CoA:acetyl-CoA C-acyltransferase (rxn07884_c0), EC 2.3.1.9, 2.3.1.16
   CoA + 5-Methyl-3-oxo-4-hexenoyl-CoA ⇌ H+ + Acetyl-CoA + Dimethylacryloyl-CoA  (cytosol)
   Genes: NZ_CP042582_1_4502391_4503671 or NZ_CP042582_1_4973085_4971922

28. (S)-3-Hydroxybutanoyl-CoA:NAD+ oxidoreductase (rxn01451_c0), EC 1.1.1.35
   NAD + (S)-3-Hydroxybutyryl-CoA ⇌ H+ + NADH + Acetoacetyl-CoA  (cytosol)
   Genes: NZ_CP042582_1_2038860_2039690 or NZ_CP042582_1_4930486_4931340

29. 3alpha,7alpha,24-trihydroxy-5beta-cholestanoyl-CoA:NAD+ oxidoreductase (rxn03287_c0), EC 1.1.1.35
   NAD + 3alpha,7alpha,24-Trihydroxy-5beta-cholestanoyl-CoA ⇌ H+ + NADH + 3alpha,7alpha-Dihydroxy-5beta-24-oxocholestanoyl-CoA  (cytosol)
   Genes: NZ_CP042582_1_2038860_2039690 or NZ_CP042582_1_4930486_4931340

30. acetyl-CoA C-acyltransferase, putative / 3-ketoacyl-CoA thiolase, putative (rxn03288_c0), EC 2.3.1.9, 2.3.1.16
   CoA + 3alpha,7alpha-Dihydroxy-5beta-24-oxocholestanoyl-CoA → Propionyl-CoA + Chenodeoxyglycocholoyl-CoA  (cytosol)
   Genes: NZ_CP042582_1_4502391_4503671 or NZ_CP042582_1_4973085_4971922

31. 3alpha,7alpha,12alpha,24-tetrahydroxy-5beta-cholestanoyl-CoA:NAD+ oxidoreductase (rxn03289_c0), EC 1.1.1.35
   NAD + 3alpha,7alpha,12alpha,24-Tetrahydroxy-5beta-cholestanoyl-CoA ⇌ H+ + NADH + 3alpha,7alpha,12alpha-Trihydroxy-5beta-24-oxocholestanoyl-CoA  (cytosol)
   Genes: NZ_CP042582_1_2038860_2039690 or NZ_CP042582_1_4930486_4931340

32. 3alpha,7alpha,12alpha,24-tetrahydroxy-5beta-cholestanoyl-CoA:NAD+ oxidoreductase (rxn15495_c0), EC 1.1.1.35
   NAD + (24R,25R)-3alpha,7alpha,12alpha,24-Tetrahydroxy-5beta-cholestan-26- oyl-CoA ⇌ H+ + NADH + 3alpha,7alpha,12alpha-Trihydroxy-5beta-24-oxocholestanoyl-CoA  (cytosol)
   Genes: NZ_CP042582_1_2038860_2039690 or NZ_CP042582_1_4930486_4931340

33. (3S)-3-Hydroxyacyl-CoA:NAD+ oxidoreductase (rxn03860_c0), EC 1.1.1.35
   NAD + (Hydroxymethylphenyl)succinyl-CoA ⇌ H+ + NADH + Benzoylsuccinyl-CoA  (cytosol)
   Genes: NZ_CP042582_1_2038860_2039690 or NZ_CP042582_1_4930486_4931340

34. (S)-3-hydroxyacyl-CoA:NAD+ oxidoreductase (rxn04750_c0), EC 1.1.1.35
   H+ + NADH + 3-Oxoadipyl-CoA → NAD + (3S)-3-Hydroxyadipyl-CoA  (cytosol)
   Genes: NZ_CP042582_1_2038860_2039690 or NZ_CP042582_1_4930486_4931340

35. 3-hydroxy-5-methylhex-4-enoyl-CoA:NAD+ oxidoreductase (rxn07883_c0), EC 1.1.1.35
   NAD + 3-Hydroxy-5-methylhex-4-enoyl-CoA ⇌ H+ + NADH + 5-Methyl-3-oxo-4-hexenoyl-CoA  (cytosol)
   Genes: NZ_CP042582_1_2038860_2039690 or NZ_CP042582_1_4930486_4931340

36. 3-hydroxyacyl-CoA dehydrogenase (3-oxooctadecanoyl-CoA) (rxn08700_c0), EC 1.1.1.35
   NAD + (S)-3-Hydroxyoctadecanoyl-CoA → H+ + NADH + 3-Oxostearoyl-CoA  (cytosol)
   Genes: NZ_CP042582_1_2038860_2039690 or NZ_CP042582_1_4930486_4931340

37. 3-ketoacyl-CoA thiolase (rxn08767_c0), EC 2.3.1.9, 2.3.1.16
   CoA + 3-Oxostearoyl-CoA → H+ + Acetyl-CoA + Palmitoyl-CoA  (cytosol)
   Genes: NZ_CP042582_1_4502391_4503671 or NZ_CP042582_1_4973085_4971922

38. 3-Hydroxy-2-methylpropanoate:NAD+ oxidoreductase (rxn15510_c0), EC 1.1.1.35
   NAD + (2R)-3-hydroxy-2-methylpropanoate ⇌ H+ + NADH + (2S)-2-methyl-3-oxopropanoate  (cytosol)
   Genes: NZ_CP042582_1_2038860_2039690 or NZ_CP042582_1_3379405_3378527 or NZ_CP042582_1_4930486_4931340

Genes: NZ_CP042582_1_4502391_4503671, NZ_CP042582_1_4973085_4971922, NZ_CP042582_1_2038860_2039690, NZ_CP042582_1_4930486_4931340, NZ_CP042582_1_3379405_3378527